Organism: Beta vulgaris
Source: MapMan bin assignment (PLAZA 5.0)

Genes assigned to this bin (1):
- EL10Ac8g19503

MapMan bin: Cell cycle organisation > DNA replication > preinitiation > MCM replicative DNA helicase complex > component MCM2
Identifier: 13.2.1.2.1
Parent bin: Cell cycle organisation > DNA replication > preinitiation > MCM replicative DNA helicase complex
